Glycosylphosphatidylinositol-anchor biosynthesis in Amycolatopsis japonica

Class: Glycolipid biosynthesis. Proteins placed by automatic annotation (unreviewed entries).

Other members. Genes: AJAP_19370 (A0A075URA8)
